# Carbon fixation in photosynthetic organisms - Streptococcus equinus
KEGG pathway seqi00710
Organism: Streptococcus equinus (Prokaryotes > Bacteria > Bacilli > Streptococcus)
Projected from a reference pathway through KEGG orthologs, so not all of it need apply to this organism.
Only part of this genome's gene assignments is listed here.
Class: Metabolism > Energy metabolism

## Reductive pentose phosphate cycle (Calvin cycle) (module M00165, partly present)
1. CO2 + D-Ribulose 1,5-bisphosphate => 3-Phospho-D-glycerate. Reaction R00024.
2. 3-Phospho-D-glycerate => 3-Phospho-D-glyceroyl phosphate. ATP + 3-Phospho-D-glycerate <=> ADP + 3-Phospho-D-glyceroyl phosphate (R01512, EC 2.7.2.3). Catalysed by phosphoglycerate kinase: pgk (A6J79_01735).
3. 3-Phospho-D-glyceroyl phosphate => D-Glyceraldehyde 3-phosphate. D-Glyceraldehyde 3-phosphate + Orthophosphate + NAD+ <=> 3-Phospho-D-glyceroyl phosphate + NADH + H+ (R01061, EC 1.2.1.12). Catalysed by glyceraldehyde 3-phosphate dehydrogenase (phosphorylating): gap (A6J79_01745).
4. D-Glyceraldehyde 3-phosphate <=> Glycerone phosphate (R01015, EC 5.3.1.1). Catalysed by triosephosphate isomerase (TIM): A6J79_05365.
5. D-Glyceraldehyde 3-phosphate + Glycerone phosphate => D-Fructose 1,6-bisphosphate. D-Fructose 1,6-bisphosphate <=> Glycerone phosphate + D-Glyceraldehyde 3-phosphate (R01068, EC 4.1.2.13). Catalysed by fructose-bisphosphate aldolase, class II: fba (A6J79_02355).
6. D-Fructose 1,6-bisphosphate => D-Fructose 6-phosphate. Reaction R00762.
7. D-Fructose 6-phosphate + D-Glyceraldehyde 3-phosphate <=> D-Erythrose 4-phosphate + D-Xylulose 5-phosphate (R01067, EC 2.2.1.1). Catalysed by transketolase: tkt (A6J79_05370), A6J79_09230, A6J79_09235.
8. D-Erythrose 4-phosphate + Glycerone phosphate => Sedoheptulose 1,7-bisphosphate. Sedoheptulose 1,7-bisphosphate <=> Glycerone phosphate + D-Erythrose 4-phosphate (R01829, EC 4.1.2.13). Catalysed by fructose-bisphosphate aldolase, class II: fba.
9. From the product of step 7: D-Erythrose 4-phosphate + D-Fructose 6-phosphate => Sedoheptulose 7-phosphate + D-Glyceraldehyde 3-phosphate. Reaction R08575.
10. From the product of step 8: Sedoheptulose 1,7-bisphosphate => Sedoheptulose 7-phosphate. Reaction R01845.
11. Sedoheptulose 7-phosphate + D-Glyceraldehyde 3-phosphate <=> D-Ribose 5-phosphate + D-Xylulose 5-phosphate (R01641, EC 2.2.1.1). Catalysed by transketolase: tkt, A6J79_09230, A6J79_09235.
12. D-Ribose 5-phosphate <=> D-Ribulose 5-phosphate (R01056, EC 5.3.1.6). Catalysed by ribose 5-phosphate isomerase A: A6J79_07790.
13. From the product of step 11: D-Xylulose 5-phosphate => D-Ribulose 5-phosphate. D-Ribulose 5-phosphate <=> D-Xylulose 5-phosphate (R01529, EC 5.1.3.1). Catalysed by ribulose-phosphate 3-epimerase: rpe (A6J79_01785).
14. D-Ribulose 5-phosphate => D-Ribulose 1,5-bisphosphate. Reaction R01523.

## Further reactions
  Phosphoenolpyruvate => Oxaloacetate. Orthophosphate + Oxaloacetate <=> H2O + Phosphoenolpyruvate + CO2 (R00345, EC 4.1.1.31). Catalysed by phosphoenolpyruvate carboxylase: A6J79_06740.
